A KEGG organism pathway
Organism: Delftia tsuruhatensis (Prokaryotes > Bacteria > Betaproteobacteria > Delftia)
Projected from a reference pathway through KEGG orthologs, so not all of it need apply to this organism.

Reactions:
- epsilon-Caprolactone => 6-Hydroxyhexanoic acid. epsilon-Caprolactone + H2O <=> 6-Hydroxyhexanoic acid (R03751, EC 3.1.1.17). Catalysed by gluconolactonase: BI380_12830, BI380_07125.
- Adipyl-CoA => 5-Carboxy-2-pentenoyl-CoA. Adipyl-CoA + FAD <=> 5-Carboxy-2-pentenoyl-CoA + FADH2 (R06943, EC 1.3.99.-). Catalysed by acyl-CoA dehydrogenase: BI380_22625, BI380_18820.
- 5-Carboxy-2-pentenoyl-CoA => (3S)-3-Hydroxyadipyl-CoA. 5-Carboxy-2-pentenoyl-CoA + H2O <=> (3S)-3-Hydroxyadipyl-CoA (R06942, EC 4.2.1.17). Catalysed by enoyl-CoA hydratase: BI380_16785.

This pathway is Caprolactam degradation - Delftia tsuruhatensis.
KEGG pathway dts00930
Class: Metabolism > Xenobiotics biodegradation and metabolism
